A KEGG organism pathway
Organism: Brassica oleracea (wild cabbage) (Eukaryotes > Plants > Eudicots > Mustard family)
Projected from a reference pathway through KEGG orthologs, so not all of it need apply to this organism.

## Reaction sequence 1 (genes listed for only part of it)
Step 1: L-Methionine => S-Adenosyl-L-methionine. Orthophosphate + Diphosphate + S-Adenosyl-L-methionine <=> ATP + L-Methionine + H2O (R00177, EC 2.5.1.6). Catalysed by S-adenosylmethionine synthetase: 106318288, 106320024, 106335224, 106335490, 106335937, 106342167, 106342828, 106342858.
Step 2: S-Adenosyl-L-methionine => S-Adenosylmethioninamine. Reaction R00178. No gene is listed for this step.
Step 3: S-Adenosylmethioninamine => 5'-Methylthioadenosine. S-Adenosylmethioninamine + Putrescine <=> 5'-Methylthioadenosine + Spermidine (R01920, EC 2.5.1.16). Catalysed by spermidine synthase: 106296010, 106306755, 106306756, 106309525, 106313328, 106327032.
Step 4: 5'-Methylthioadenosine => 5-Methylthio-D-ribose. 5'-Methylthioadenosine + H2O <=> Adenine + 5-Methylthio-D-ribose (R01401, EC 3.2.2.16). Catalysed by 5'-methylthioadenosine nucleosidase: 106329576, 106336199.
Step 5: 5-Methylthio-D-ribose => S-Methyl-5-thio-D-ribose 1-phosphate. ATP + 5-Methylthio-D-ribose <=> ADP + S-Methyl-5-thio-D-ribose 1-phosphate (R04143, EC 2.7.1.100). Catalysed by 5-methylthioribose kinase: 106296525.
Step 6: S-Methyl-5-thio-D-ribose 1-phosphate <=> S-Methyl-5-thio-D-ribulose 1-phosphate (R04420, EC 5.3.1.23). Catalysed by methylthioribose-1-phosphate isomerase: 106301452.
Step 7: S-Methyl-5-thio-D-ribulose 1-phosphate => 2,3-Diketo-5-methylthiopentyl-1-phosphate. S-Methyl-5-thio-D-ribulose 1-phosphate <=> 2,3-Diketo-5-methylthiopentyl-1-phosphate + H2O (R07392, EC 4.2.1.109). Catalysed by methylthioribulose 1-phosphate dehydratase / enolase-phosphatase E1: 106318024, 106322337.
Step 8: 2,3-Diketo-5-methylthiopentyl-1-phosphate => 2-Hydroxy-3-keto-5-methylthiopentenyl-1-phosphate. Reaction R07393. No gene is listed for this step.
Step 9: 2-Hydroxy-3-keto-5-methylthiopentenyl-1-phosphate => 1,2-Dihydroxy-5-(methylthio)pent-1-en-3-one. Reaction R07394. No gene is listed for this step.
* Alternative to steps 8-9: 2,3-Diketo-5-methylthiopentyl-1-phosphate => 1,2-Dihydroxy-5-(methylthio)pent-1-en-3-one. 2,3-Diketo-5-methylthiopentyl-1-phosphate + H2O <=> 1,2-Dihydroxy-5-(methylthio)pent-1-en-3-one + Orthophosphate (R07395, EC 3.1.3.77). Catalysed by methylthioribulose 1-phosphate dehydratase / enolase-phosphatase E1: 106318024, 106322337.
Step 10: 1,2-Dihydroxy-5-(methylthio)pent-1-en-3-one => 4-Methylthio-2-oxobutanoic acid. 1,2-Dihydroxy-5-(methylthio)pent-1-en-3-one + Oxygen <=> 4-Methylthio-2-oxobutanoic acid + Formate (R07364, EC 1.13.11.54). Catalysed by 1,2-dihydroxy-3-keto-5-methylthiopentene dioxygenase: 106313954, 106320433, 106325213.
Step 11: 4-Methylthio-2-oxobutanoic acid => L-Methionine. 4-Methylthio-2-oxobutanoic acid + L-Glutamate <=> L-Methionine + 2-Oxoglutarate (R07396, EC 2.6.1.5). Catalysed by tyrosine aminotransferase: 106292912, 106296601, 106306456, 106307600, 106310556, 106327911, 106332189. Alternatively: L-Glutamine + 4-Methylthio-2-oxobutanoic acid <=> 2-Oxoglutaramate + L-Methionine (R12507, EC 2.6.1.117). Catalysed by L-glutamine---4-(methylsulfanyl)-2-oxobutanoate aminotransferase: 106300688.

## Reaction sequence 2 (genes listed for only part of it)
Step 1: L-Aspartate => 4-Phospho-L-aspartate. ATP + L-Aspartate <=> ADP + 4-Phospho-L-aspartate (R00480, EC 2.7.2.4). Catalysed by aspartate kinase: 106318648, 106322832, 106327270, 106334256; bifunctional aspartokinase / homoserine dehydrogenase 1: 106294858, 106305801.
Step 2: 4-Phospho-L-aspartate => L-Aspartate 4-semialdehyde. L-Aspartate 4-semialdehyde + Orthophosphate + NADP+ <=> 4-Phospho-L-aspartate + NADPH + H+ (R02291, EC 1.2.1.11). Catalysed by aspartate-semialdehyde dehydrogenase: 106311702, 106343849.
Step 3: L-Aspartate 4-semialdehyde <=> L-Homoserine. L-Homoserine + NAD+ <=> L-Aspartate 4-semialdehyde + NADH + H+ (R01773, EC 1.1.1.3). Catalysed by bifunctional aspartokinase / homoserine dehydrogenase 1: 106294858, 106305801. Alternatively: L-Homoserine + NADP+ <=> L-Aspartate 4-semialdehyde + NADPH + H+ (R01775, EC 1.1.1.3). Catalysed by bifunctional aspartokinase / homoserine dehydrogenase 1: 106294858, 106305801.
Step 4: L-Homoserine <=> O-Succinyl-L-homoserine. Reaction R01777. No gene is listed for this step.
Step 5: O-Succinyl-L-homoserine => L-Cystathionine. O-Succinyl-L-homoserine + L-Cysteine <=> L-Cystathionine + Succinate (R03260, EC 2.5.1.48). Catalysed by cystathionine gamma-synthase: 106295730.
Step 6: From the product of step 3: L-Homoserine => O-Phospho-L-homoserine. ATP + L-Homoserine <=> ADP + O-Phospho-L-homoserine (R01771, EC 2.7.1.39). Catalysed by homoserine kinase: 106301196, 106312970, 106328254.
Step 7: O-Phospho-L-homoserine => L-Cystathionine. O-Phospho-L-homoserine + L-Cysteine <=> L-Cystathionine + Orthophosphate (R13363, EC 2.5.1.160). Catalysed by plant cystathionine gamma-synthase: 106295730.
Step 8: L-Cystathionine => L-Homocysteine. L-Cystathionine + H2O <=> L-Homocysteine + Ammonia + Pyruvate (R01286, EC 4.4.1.13). Catalysed by cysteine-S-conjugate beta-lyase: 106308255, 106341995.
Step 9: L-Homocysteine => L-Methionine. 5-Methyltetrahydropteroyltri-L-glutamate + L-Homocysteine <=> Tetrahydropteroyltri-L-glutamate + L-Methionine (R04405, EC 2.1.1.14). Catalysed by 5-methyltetrahydropteroyltriglutamate--homocysteine methyltransferase: 106313700, 106326014, 106332023, 106335591, 106336043, 106343979.

## Reaction sequence 3
Step 1: L-Methionine => S-Adenosyl-L-methionine. Reaction R00177 (106318288, 106320024, 106335224, 106335490, 106335937, 106342167, 106342828, 106342858), as in step 1 of reaction sequence 1.
Step 2: S-Adenosyl-L-methionine => 1-Aminocyclopropane-1-carboxylate. S-Adenosyl-L-methionine <=> 1-Aminocyclopropane-1-carboxylate + 5'-Methylthioadenosine (R00179, EC 4.4.1.14). Catalysed by 1-aminocyclopropane-1-carboxylate synthase: 106292450, 106299018, 106301527, 106304473, 106310902, 106316789, 106325916, 106332403, 106332625, 106333209, 106340279; 1-aminocyclopropane-1-carboxylate synthase 1/2/6: 106293242, 106310923, 106319341.
Step 3: 1-Aminocyclopropane-1-carboxylate => Ethylene. 1-Aminocyclopropane-1-carboxylate + Ascorbate + Oxygen <=> Ethylene + Cyanide ion + Dehydroascorbate + CO2 + 2 H2O (R07214, EC 1.14.17.4). Catalysed by aminocyclopropanecarboxylate oxidase: 106292830, 106295480, 106298654, 106309653, 106311615, 106319188, 106321415, 106325048, 106339340.

## Reaction sequence 4
Step 1: L-Serine <=> O-Acetyl-L-serine. L-Serine + Acetyl-CoA <=> O-Acetyl-L-serine + CoA (R00586, EC 2.3.1.30). Catalysed by serine O-acetyltransferase: 106295080, 106296968, 106298495, 106316954, 106328077, 106328405, 106329084, 106337552, 106345079.
Step 2: O-Acetyl-L-serine + Hydrogen sulfide => L-Cysteine. O-Acetyl-L-serine + Hydrogen sulfide <=> L-Cysteine + Acetate (R00897, EC 2.5.1.47). Catalysed by cysteine synthase: 106294797, 106300362, 106305546, 106307369, 106309416, 106313347, 106317906, 106325307, 106328650, 106336609, 106341907, 106342808; L-3-cyanoalanine synthase/ cysteine synthase: 106311835, 106336914, 106338498.

## Reaction sequence 5 (genes listed for only part of it)
Step 1: L-Methionine => S-Adenosyl-L-methionine. Reaction R00177 (106318288, 106320024, 106335224, 106335490, 106335937, 106342167, 106342828, 106342858), as in step 1 of reaction sequence 1.
Step 2: S-Adenosyl-L-methionine => S-Adenosyl-L-homocysteine. S-Adenosyl-L-methionine + DNA cytosine <=> S-Adenosyl-L-homocysteine + 5-Methylcytosine in DNA (R04858, EC 2.1.1.37). Catalysed by DNA (cytosine-5)-methyltransferase 1: 106292454, 106303172, 106305351, 106311932, 106335189, 106337127; DNA (cytosine-5)-methyltransferase 3: 106317917.
Step 3: S-Adenosyl-L-homocysteine => L-Homocysteine. S-Adenosyl-L-homocysteine + H2O <=> Adenosine + L-Homocysteine (R00192, EC 3.13.2.1). Catalysed by adenosylhomocysteinase: 106306503, 106311804, 106313440, 106323462, 106335699, 106342172.
Step 4: L-Serine + L-Homocysteine => L-Cystathionine. Reaction R01290. No gene is listed for this step.

## Further reactions
* L-Methionine => Methanethiol. L-Methionine + H2O <=> Methanethiol + Ammonia + 2-Oxobutanoate (R00654, EC 4.4.1.11). Catalysed by methionine-gamma-lyase: 106313580.
* L-Methionine => 4-Methylthio-2-oxobutanoic acid. L-Methionine + Indolepyruvate <=> 4-Methylthio-2-oxobutanoic acid + L-Tryptophan (R12055, EC 2.6.1.-). Catalysed by aromatic aminotransferase: 106298784, 106299533, 106322498, 106329821.
* S-Adenosyl-L-methionine => Nicotianamine + 5'-Methylthioadenosine. 3 S-Adenosyl-L-methionine <=> 3 5'-Methylthioadenosine + Nicotianamine (R00075, EC 2.5.1.43). Catalysed by nicotianamine synthase: 106294597, 106310962, 106315343, 106316021, 106325609, 106327744, 106329314.
* 1,2-Dihydroxy-5-(methylthio)pent-1-en-3-one => 3-(Methylthio)propanoate. 1,2-Dihydroxy-5-(methylthio)pent-1-en-3-one + Oxygen <=> 3-(Methylthio)propanoate + Formate + CO (R07363, EC 1.13.11.53). Catalysed by 1,2-dihydroxy-3-keto-5-methylthiopentene dioxygenase: 106313954, 106320433, 106325213.
* L-Homocysteine => L-Methionine. S-Methyl-L-methionine + L-Homocysteine <=> 2 L-Methionine (R11063, EC 2.1.1.10). Catalysed by homocysteine S-methyltransferase: 106292759, 106301865, 106307277, 106342238.
* O-Acetyl-L-homoserine => L-Homocysteine. O-Acetyl-L-homoserine + Thiosulfate + Thioredoxin + H+ <=> L-Homocysteine + Sulfite + Thioredoxin disulfide + Acetate (R02026). Catalysed by cystathionine gamma-synthase: 106295730.
* O-Acetyl-L-homoserine => L-Cystathionine. O-Acetyl-L-homoserine + L-Cysteine <=> L-Cystathionine + Acetate (R03217, EC 2.5.1.48). Catalysed by cystathionine gamma-synthase: 106295730.
* O-Succinyl-L-homoserine => 2-Oxobutanoate. O-Succinyl-L-homoserine + H2O <=> 2-Oxobutanoate + Succinate + Ammonia (R00999, EC 2.5.1.48). Catalysed by cystathionine gamma-synthase: 106295730.
* 2-Oxobutanoate <=> (S)-2-Aminobutanoate. (S)-2-Aminobutanoate + 2-Oxoglutarate <=> 2-Oxobutanoate + L-Glutamate (R10991, EC 2.6.1.42). Catalysed by branched-chain amino acid aminotransferase: 106295890, 106296007, 106296539, 106307576, 106308229, 106308824, 106309460, 106312016, 106333274, 106342067.
* (S)-2-Aminobutanoate => gamma-L-Glutamyl-L-2-aminobutyrate. ATP + L-Glutamate + (S)-2-Aminobutanoate <=> ADP + Orthophosphate + gamma-L-Glutamyl-L-2-aminobutyrate (R10993, EC 6.3.2.2). Catalysed by glutamate---cysteine ligase: 106301145, 106304686, 106311424.
* gamma-L-Glutamyl-L-2-aminobutyrate => Ophthalmate. ATP + gamma-L-Glutamyl-L-2-aminobutyrate + Glycine <=> ADP + Orthophosphate + Ophthalmate (R10994, EC 6.3.2.3). Catalysed by glutathione synthase: 106301286, 106319219.
* 2-Oxobutanoate <=> (S)-2-Aminobutanoate. L-Alanine + 2-Oxobutanoate <=> Pyruvate + (S)-2-Aminobutanoate (R10992, EC 2.6.1.44). Catalysed by alanine-glyoxylate transaminase / (R)-3-amino-2-methylpropionate-pyruvate transaminase: 106317481, 106332232, 106335907, 106341091.
* O-Succinyl-L-homoserine => L-Homocysteine. O-Succinyl-L-homoserine + Hydrogen sulfide <=> L-Homocysteine + Succinate (R01288, EC 2.5.1.48). Catalysed by cystathionine gamma-synthase: 106295730.
* L-Cysteine <=> Pyruvate. L-Cysteine + H2O <=> Hydrogen sulfide + Pyruvate + Ammonia (R00782, EC 4.4.1.13). Catalysed by cysteine-S-conjugate beta-lyase: 106308255, 106341995.
* 3-Sulfino-L-alanine => 3-Sulfinylpyruvate. 3-Sulfino-L-alanine + 2-Oxoglutarate <=> 3-Sulfinylpyruvate + L-Glutamate (R02619, EC 2.6.1.1). Catalysed by aspartate aminotransferase, chloroplastic: 106302007, 106310007; aspartate aminotransferase, cytoplasmic: 106313035, 106316667, 106320409, 106322507, 106327623, 106335545, 106338421, 106339799; aspartate aminotransferase, mitochondrial: 106336660, 106341740.
* Mercaptopyruvate => 3-Mercaptolactate. 3-Mercaptolactate + NAD+ <=> Mercaptopyruvate + NADH + H+ (R03104, EC 1.1.1.27). Catalysed by L-lactate dehydrogenase: 106297833, 106303690.
* Mercaptopyruvate => Pyruvate. Mercaptopyruvate + Thioredoxin <=> Hydrogen sulfide + Pyruvate + Thioredoxin disulfide (R03105, EC 2.8.1.2). Catalysed by thiosulfate/3-mercaptopyruvate sulfurtransferase: 106295453, 106296593, 106300000.
* L-Cysteine <=> Mercaptopyruvate. L-Cysteine + 2-Oxoglutarate <=> Mercaptopyruvate + Glutamate (R00896, EC 2.6.1.1). Catalysed by aspartate aminotransferase, chloroplastic: 106302007, 106310007; aspartate aminotransferase, cytoplasmic: 106313035, 106316667, 106320409, 106322507, 106327623, 106335545, 106338421, 106339799; aspartate aminotransferase, mitochondrial: 106336660, 106341740.
* L-Cysteate <=> 3-Sulfopyruvate. L-Cysteate + 2-Oxoglutarate <=> 3-Sulfopyruvate + L-Glutamate (R02433, EC 2.6.1.1). Catalysed by aspartate aminotransferase, chloroplastic: 106302007, 106310007; aspartate aminotransferase, cytoplasmic: 106313035, 106316667, 106320409, 106322507, 106327623, 106335545, 106338421, 106339799; aspartate aminotransferase, mitochondrial: 106336660, 106341740.
* L-Cystine => Thiocysteine. L-Cystine + H2O <=> Pyruvate + Ammonia + Thiocysteine (R02408, EC 4.4.1.13, 4.4.1.35). Catalysed by cysteine-S-conjugate beta-lyase: 106308255, 106341995; L-cystine beta-lyase: 106313559.
* O-Phospho-L-serine <=> 3-Phosphonooxypyruvate. O-Phospho-L-serine + 2-Oxoglutarate <=> 3-Phosphonooxypyruvate + L-Glutamate (R04173, EC 2.6.1.52). Catalysed by phosphoserine aminotransferase: 106313270, 106336092.
* 3-Phosphonooxypyruvate <=> 3-Phospho-D-glycerate. 3-Phospho-D-glycerate + NAD+ <=> 3-Phosphonooxypyruvate + NADH + H+ (R01513, EC 1.1.1.95). Catalysed by D-3-phosphoglycerate dehydrogenase / 2-oxoglutarate reductase: 106307120, 106311898, 106314606, 106331276, 106335111.
* O-Phospho-L-serine => L-Cysteine. O-Phospho-L-serine + Hydrogen sulfide <=> L-Cysteine + Orthophosphate (R07274, EC 2.5.1.47). Catalysed by cysteine synthase: 106294797, 106300362, 106305546, 106307369, 106309416, 106313347, 106317906, 106325307, 106328650, 106336609, 106341907, 106342808.
* O-Acetyl-L-serine => S-Sulfo-L-cysteine. O-Acetyl-L-serine + Thiosulfate <=> S-Sulfo-L-cysteine + Acetate (R03132, EC 2.5.1.144). Catalysed by S-sulfo-L-cysteine synthase (O-acetyl-L-serine-dependent): 106339247.
* (2R)-3-Sulfolactate <=> 3-Sulfopyruvate. (2R)-3-Sulfolactate + NAD+ <=> 3-Sulfopyruvate + NADH + H+ (R07136, EC 1.1.1.37). Catalysed by malate dehydrogenase: 106293213, 106307165, 106318737, 106319444; malate dehydrogenase: 106296346, 106301033, 106302879, 106318964, 106326868, 106328331, 106336113, 106336611, 106344959.

This pathway is Cysteine and methionine metabolism - Brassica oleracea (wild cabbage).
KEGG pathway boe00270
Class: Metabolism > Amino acid metabolism

Cysteine and methionine are sulfur-containing amino acids. Cysteine is synthesized from serine through different pathways in different organism groups. In bacteria and plants, cysteine is converted from serine (via acetylserine) by transfer of hydrogen sulfide. In animals, methionine-derived homocysteine is used as sulfur source and its condensation product with serine (cystathionine) is converted to cysteine. Cysteine is metabolized to pyruvate in multiple routes. Methionine is an essential amino acid, which animals cannot synthesize. In bacteria and plants, methionine is synthesized from aspartate. S-Adenosylmethionine (SAM), synthesized from methionine and ATP, is a methyl group donor in many important transfer reactions including DNA methylation for regulation of gene expression. SAM may also be used to regenerate methionine in the methionine salvage pathway.

## Modules complete in this genome
* Cysteine biosynthesis, serine => cysteine (M00021)
* Ethylene biosynthesis, methionine => ethylene (M00368)
* Methionine salvage pathway (M00034)
* Methionine biosynthesis, aspartate => homoserine => methionine (M00017)
